Complex: Predicted complex GBP2-GBP7
Organism: Homo sapiens
Complex Portal accession: CPX-25037

Components:
GBP2 (Guanylate-binding protein 2, UniProt P32456)
GBP7 (Guanylate-binding protein 7, UniProt Q8N8V2)

hu.MAP: huMAP3_13465.1
Evidence: machine learning method evidence used in automatic assertion (ECO:0008004)